Peptidyl-diphthamide biosynthesis in Urocolius indicus

Class: Protein modification. Proteins placed by automatic annotation (unreviewed entries).

Member: diphthine--ammonia ligase (EC 6.3.1.14). Genes: Dph6 (UROIND_R14707, A0A852K7J9)
  diphthine-[translation elongation factor 2] + NH4(+) + ATP = diphthamide-[translation elongation factor 2] + AMP + diphosphate + H(+) [RHEA:19753]
Member: diphthine methyl ester synthase (EC 2.1.1.314). Genes: Dph5 (UROIND_R03598, A0A852L8D1)
  2-[(3S)-amino-3-carboxypropyl]-L-histidyl-[translation elongation factor 2] + 4 S-adenosyl-L-methionine = diphthine methyl ester-[translation elongation factor 2] + 4 S-adenosyl-L-homocysteine + 3 H(+) [RHEA:42652]
Other members. Genes: Dph2 (UROIND_R14634, A0A852KL54)
